Organism: Dictyostelium discoideum

Inferred computationally, by protein orthology, from the curated human pathway; names of forms and residue numbers follow that pathway's proteins.

Steps:

Step 1: CTNS cotransports CySS-, H+ from lysosomal lumen to cytosol
Inputs: CySS- [lysosomal lumen] + H+ [lysosomal lumen]
Outputs: CySS- [cytosol] + H+ [cytosol]
Enzyme or catalyst: CTNS [lysosomal membrane], L-cystine transmembrane transporter activity
Where:
  CySS- = L-cystine zwitterion
PMID: 10571941, 22649030, 9537412, 27102039

Genes (sub-pathways included) (4): DDB_G0267874, DDB_G0272468, DDB_G0272550, ctns

Pathway: SLC-mediated transport of oligopeptides
Reactome R-DDI-9959399; GO: oligopeptide transmembrane transport (GO:0035672)

Parent pathway: SLC-mediated transmembrane transport
Sub-pathways:
- Proton/oligopeptide cotransporters